Organism: Bos taurus

Inferred computationally, by protein orthology, from the curated human pathway; names of forms and residue numbers follow that pathway's proteins.

Steps in order:

Step 1: propionyl-CoA + CO2 + ATP <=> D-methylmalonyl-CoA + ADP + orthophosphate
Equation: ATP + PROP-CoA + HCO3- → Pi + MEMA-CoA + H+ + ADP
Location: mitochondrial matrix
Catalyst: 6x(Btn-PCCA:PCCB), propionyl-CoA carboxylase activity (EC 6.4.1.3)
Where:
  PROP-CoA = propionyl-CoA(4-)
  HCO3- = hydrogencarbonate
  MEMA-CoA = (S)-methylmalonyl-CoA(5-)
  6x(Btn-PCCA:PCCB) = complex of 6 Btn-PCCA:PCCB
  Btn-PCCA:PCCB = complex of Btn-PCCA, PCCB
  Btn-PCCA: with N6-biotinyl-L-lysine at 694
References, PMID: 6765947, 13752080, 16023992
Follows, from another pathway: 2-methyl-3-oxobutanoyl-CoA + CoA => acetyl-CoA + propanoyl-CoA; methylmalonate semialdehyde + NAD+ + CoA + H2O => propionyl-CoA + HCO3- + NADH + H+
Followed by: step 2

Step 2: D-methylmalonyl-CoA <=> L-methylmalonyl-CoA
Equation: MEMA-CoA → L-MM-CoA
Location: mitochondrial matrix
Catalyst: MCEE, methylmalonyl-CoA epimerase activity (EC 5.1.99.1)
Where:
  L-MM-CoA = (R)-methylmalonyl-CoA(5-)
References, PMID: 13934211, 11481338
Followed by: step 3

Step 3: MUT isomerises L-MM-CoA to SUCC-CoA
Equation: L-MM-CoA → SUCC-CoA
Location: mitochondrial matrix
Catalyst: 2xMMAA:2xMUT:AdoCbl, methylmalonyl-CoA mutase activity (active unit: 2xMUT:AdoCbl) (EC 5.4.99.2)
Where:
  SUCC-CoA = succinyl-CoA(5-)
  2xMMAA:2xMUT:AdoCbl = complex of AdoCbl, 2xMMAA:2xMUT
  AdoCbl = cobamamide
  2xMMAA:2xMUT = complex of 2xMUT, 2xMMAA
  2xMUT = complex of 2 MMUT
  2xMMAA = complex of 2 MMAA
References, PMID: 20876572, 12438653, 16281286, 15523652, 16866376, 2567699, 21138732
Follows, from another pathway: MMAA:MUT binds AdoCbl
Leads on, in another pathway, to: SUCLG1/A2 cleaves succinyl-CoA; SUCLG1/G2 cleaves succinyl-CoA

Genes (5): MCEE, MMAA, MMUT, PCCA, PCCB

Name of the pathway: Propionyl-CoA catabolism
Reactome R-BTA-71032; GO: short-chain fatty acid catabolic process (GO:0019626)

Part of: Mitochondrial Fatty Acid Beta-Oxidation